A KEGG organism pathway
Organism: Lentilactobacillus terminaliae (Prokaryotes > Bacteria > Bacilli > Lentilactobacillus)
The steps and any description are KEGG's general ones. This genome's genes are matched to them by orthology.
Only part of this genome's gene assignments is listed here.

## Reaction sequence 1 (genes listed for only part of it)
1) IMP => N6-(1,2-Dicarboxyethyl)-AMP. Reaction R01135.
2) N6-(1,2-Dicarboxyethyl)-AMP => AMP. N6-(1,2-Dicarboxyethyl)-AMP <=> Fumarate + AMP (R01083, EC 4.3.2.2). Catalysed by adenylosuccinate lyase: purB (O0236_009440).
3) AMP <=> ADP. ATP + AMP <=> 2 ADP (R00127, EC 2.7.4.3). Catalysed by adenylate kinase: O0236_002725.
4) ADP <=> ATP. Reaction R00331.

## Further reactions
- 1-(5'-Phosphoribosyl)-5-amino-4-(N-succinocarboxamide)-imidazole <=> 1-(5'-Phosphoribosyl)-5-amino-4-imidazolecarboxamide. 1-(5'-Phosphoribosyl)-5-amino-4-(N-succinocarboxamide)-imidazole <=> Fumarate + 1-(5'-Phosphoribosyl)-5-amino-4-imidazolecarboxamide (R04559, EC 4.3.2.2). Catalysed by adenylosuccinate lyase: purB.
- Inosine <=> Hypoxanthine. Inosine + Orthophosphate <=> Hypoxanthine + alpha-D-Ribose 1-phosphate (R01863, EC 2.4.2.1). Catalysed by purine-nucleoside phosphorylase: deoD (O0236_002890).
- Xanthosine 5'-phosphate => GMP. ATP + Xanthosine 5'-phosphate + Ammonia <=> AMP + Diphosphate + GMP (R01230, EC 6.3.5.2). Catalysed by GMP synthase (glutamine-hydrolysing): guaA (O0236_002195).
- Xanthosine 5'-phosphate => GMP. ATP + Xanthosine 5'-phosphate + L-Glutamine + H2O <=> AMP + Diphosphate + GMP + L-Glutamate (R01231, EC 6.3.5.2). Catalysed by GMP synthase (glutamine-hydrolysing): guaA.
- Guanosine <=> Guanine. Guanosine + Orthophosphate <=> Guanine + alpha-D-Ribose 1-phosphate (R02147, EC 2.4.2.1). Catalysed by purine-nucleoside phosphorylase: deoD.
- D-Ribose 5-phosphate => 5-Phospho-alpha-D-ribose 1-diphosphate. ATP + D-Ribose 5-phosphate <=> AMP + 5-Phospho-alpha-D-ribose 1-diphosphate (R01049, EC 2.7.6.1). Catalysed by ribose-phosphate pyrophosphokinase: O0236_003295.
- Hypoxanthine => IMP. IMP + Diphosphate <=> Hypoxanthine + 5-Phospho-alpha-D-ribose 1-diphosphate (R01132, EC 2.4.2.8). Catalysed by hypoxanthine phosphoribosyltransferase: hpt (O0236_003445).
- Adenine <=> Deoxyadenosine. Deoxyadenosine + Orthophosphate <=> Adenine + 2-Deoxy-D-ribose 1-phosphate (R02557, EC 2.4.2.1). Catalysed by purine-nucleoside phosphorylase: deoD.
- dAMP <=> dADP. ATP + dAMP <=> ADP + dADP (R01547, EC 2.7.4.3). Catalysed by adenylate kinase: O0236_002725.
- Deoxyinosine <=> Hypoxanthine. Deoxyinosine + Orthophosphate <=> Hypoxanthine + 2-Deoxy-D-ribose 1-phosphate (R02748, EC 2.4.2.1). Catalysed by purine-nucleoside phosphorylase: deoD.
- Adenosine <=> Adenine. Adenosine + Orthophosphate <=> Adenine + alpha-D-Ribose 1-phosphate (R01561, EC 2.4.2.1). Catalysed by purine-nucleoside phosphorylase: deoD.
- Xanthine => Xanthosine 5'-phosphate. Xanthosine 5'-phosphate + Diphosphate <=> Xanthine + 5-Phospho-alpha-D-ribose 1-diphosphate (R02142, EC 2.4.2.8). Catalysed by hypoxanthine phosphoribosyltransferase: hpt.
- Xanthosine <=> Xanthine. Xanthosine + Orthophosphate <=> Xanthine + alpha-D-Ribose 1-phosphate (R02297, EC 2.4.2.1). Catalysed by purine-nucleoside phosphorylase: deoD.
- ADP => dADP. dADP + Thioredoxin disulfide + H2O <=> Thioredoxin + ADP (R02017, EC 1.17.4.1). Catalysed by ribonucleoside-diphosphate reductase alpha chain: nrdE (O0236_003785); ribonucleoside-diphosphate reductase beta chain: nrdF (O0236_003780).
- GMP => IMP. IMP + Ammonia + NADP+ <=> GMP + NADPH + H+ (R01134, EC 1.7.1.7). Catalysed by GMP reductase: O0236_009450.
- Guanine => GMP. GMP + Diphosphate <=> Guanine + 5-Phospho-alpha-D-ribose 1-diphosphate (R01229, EC 2.4.2.8). Catalysed by hypoxanthine phosphoribosyltransferase: hpt.
- GDP => dGDP. dGDP + Thioredoxin disulfide + H2O <=> GDP + Thioredoxin (R02019, EC 1.17.4.1). Catalysed by ribonucleoside-diphosphate reductase alpha chain: nrdE; ribonucleoside-diphosphate reductase beta chain: nrdF.
- N6-Succino-2-amino-2'-deoxyadenylate => dZMP. N6-Succino-2-amino-2'-deoxyadenylate <=> dZMP + Fumarate (R12851, EC 4.3.2.2). Catalysed by adenylosuccinate lyase: purB.
- Deoxyguanosine <=> Guanine. Deoxyguanosine + Orthophosphate <=> Guanine + 2-Deoxy-D-ribose 1-phosphate (R01969, EC 2.4.2.1). Catalysed by purine-nucleoside phosphorylase: deoD.

The pathway described above: Purine metabolism - Lentilactobacillus terminaliae
KEGG pathway ltm00230
Class: Metabolism > Nucleotide metabolism

## Modules complete in this genome
- PRPP biosynthesis, ribose-5P => PRPP (M00005)
